Monoterpenoid biosynthesis in Paenibacillus oralis
Subsystem of 2490856.3 (emmamglass/ProbioticsAndWomensHealth), a genome-scale metabolic model of Paenibacillus oralis. It holds 3 reactions and 1 gene.
The model file names no subsystems; reactions are grouped by the subsystem or pathway that their identifiers have in BiGG, VMH, KEGG or MetaCyc, so a group may be only a fragment of its pathway.

- NADPH + O2 + H+ + Limonene => (-)-trans-Carveol + H2O + NADP in the cytosol. (-)-Limonene,NADPH:oxygen oxidoreductase (6-hydroxylating) (EC 1.14.13.48), encoded by ag:AAC25032.
- NADP + (-)-trans-Carveol <=> Carvol + NADPH + H+ in the cytosol. Carveol Dehydrogenase (EC 1.1.1.243), encoded by ag:AAC25032.
- NADPH + O2 + H+ + Limonene => Perillyl alcohol + H2O + NADP in the cytosol. (-)-Limonene,NADPH:oxygen oxidoreductase (7-hydroxylating) (EC 1.14.13.49), encoded by ag:AAC25032.